Glutamate metabolism in Aeromonas bestiarum
Subsystem of Aeromonas_bestiarum_S25_bc25_testmultiplegenomes (TheMEMOLab/SalmonMicrobialGenomeAtlas_SMGA), a genome-scale metabolic model of Aeromonas bestiarum. It holds 10 reactions and 22 genes.

- D-Glutamate <-> L-glutamate in the cytosol. glutamate racemase (EC 5.1.1.3), encoded by Aeromonas_bestiarum_S25_bc25__testmultiplegenomes.RAST.CDS.60.
- 2-Oxoglutarate + L-alanine <-> L-glutamate + Pyruvate in the cytosol. L-Alanine Transaminase (EC 2.6.1.2), encoded by Aeromonas_bestiarum_S25_bc25__testmultiplegenomes.RAST.CDS.2907.
- ATP + L-glutamate + Ammonium -> ADP + L-glutamine + H+ + phosphate in the cytosol. Glutamine Synthetase (EC 6.3.1.2), encoded by Aeromonas_bestiarum_S25_bc25__testmultiplegenomes.RAST.CDS.4660 or Aeromonas_bestiarum_S25_bc25__testmultiplegenomes.RAST.CDS.308.
- L-glutamine + H2O -> L-glutamate + Ammonium in the cytosol. glutaminase (EC 1.4.1.13, 1.4.7.1, 3.5.1.2), encoded by Aeromonas_bestiarum_S25_bc25__testmultiplegenomes.RAST.CDS.4006 or Aeromonas_bestiarum_S25_bc25__testmultiplegenomes.RAST.CDS.3073 or Aeromonas_bestiarum_S25_bc25__testmultiplegenomes.RAST.CDS.846 or Aeromonas_bestiarum_S25_bc25__testmultiplegenomes.RAST.CDS.3074.
- L-glutamate + H+ -> 4-Aminobutanoate + CO2 in the cytosol. Glutamate Decarboxylase (EC 4.1.1.15), encoded by Aeromonas_bestiarum_S25_bc25__testmultiplegenomes.RAST.CDS.4022.
- L-glutamate + H2O + NAD+ -> 2-Oxoglutarate + H+ + NADH + Ammonium in the cytosol. glutamate dehydrogenase (NAD) (EC 1.4.1.2, 1.4.1.3, 1.4.1.4), encoded by Aeromonas_bestiarum_S25_bc25__testmultiplegenomes.RAST.CDS.2541.
- L-glutamate + H2O + NADP+ <-> 2-Oxoglutarate + H+ + NADPH + Ammonium in the cytosol. glutamate dehydrogenase (NADP) (EC 1.4.1.13, 1.4.1.3, 1.4.1.4), encoded by (Aeromonas_bestiarum_S25_bc25__testmultiplegenomes.RAST.CDS.279 or Aeromonas_bestiarum_S25_bc25__testmultiplegenomes.RAST.CDS.300 or Aeromonas_bestiarum_S25_bc25__testmultiplegenomes.RAST.CDS.4728 or Aeromonas_bestiarum_S25_bc25__testmultiplegenomes.RAST.CDS.299 or Aeromonas_bestiarum_S25_bc25__testmultiplegenomes.RAST.CDS.4729 or Aeromonas_bestiarum_S25_bc25__testmultiplegenomes.RAST.CDS.3052 or Aeromonas_bestiarum_S25_bc25__testmultiplegenomes.RAST.CDS.218 or Aeromonas_bestiarum_S25_bc25__testmultiplegenomes.RAST.CDS.1591 or Aeromonas_bestiarum_S25_bc25__testmultiplegenomes.RAST.CDS.4507) or Aeromonas_bestiarum_S25_bc25__testmultiplegenomes.RAST.CDS.3053 or Aeromonas_bestiarum_S25_bc25__testmultiplegenomes.RAST.CDS.1758.
- 2 L-glutamate + NADP+ <-> 2-Oxoglutarate + L-glutamine + H+ + NADPH in the cytosol. L-Glutamate:NADP+ oxidoreductase (transaminating), encoded by (Aeromonas_bestiarum_S25_bc25__testmultiplegenomes.RAST.CDS.3052 or Aeromonas_bestiarum_S25_bc25__testmultiplegenomes.RAST.CDS.218 or Aeromonas_bestiarum_S25_bc25__testmultiplegenomes.RAST.CDS.1591 or Aeromonas_bestiarum_S25_bc25__testmultiplegenomes.RAST.CDS.4507 or Aeromonas_bestiarum_S25_bc25__testmultiplegenomes.RAST.CDS.279 or Aeromonas_bestiarum_S25_bc25__testmultiplegenomes.RAST.CDS.300 or Aeromonas_bestiarum_S25_bc25__testmultiplegenomes.RAST.CDS.4728 or Aeromonas_bestiarum_S25_bc25__testmultiplegenomes.RAST.CDS.299 or Aeromonas_bestiarum_S25_bc25__testmultiplegenomes.RAST.CDS.4729) and Aeromonas_bestiarum_S25_bc25__testmultiplegenomes.RAST.CDS.3053.
- 1-Pyrroline-5-carboxylate + 2 H2O + NADP+ <-> L-glutamate + H+ + NADPH in the cytosol. (S)-1-pyrroline-5-carboxylate:NADP+ oxidoreductase, encoded by Aeromonas_bestiarum_S25_bc25__testmultiplegenomes.RAST.CDS.937.
- L-Glutamate 5-semialdehyde + H2O + NAD+ -> L-glutamate + 2 H+ + NADH in the cytosol. 1-pyrroline-5-carboxylate dehydrogenase (EC 1.2.1.88, 1.5.1.12), encoded by Aeromonas_bestiarum_S25_bc25__testmultiplegenomes.RAST.CDS.937.

Genes: Aeromonas_bestiarum_S25_bc25__testmultiplegenomes.RAST.CDS.2907, Aeromonas_bestiarum_S25_bc25__testmultiplegenomes.RAST.CDS.4660, Aeromonas_bestiarum_S25_bc25__testmultiplegenomes.RAST.CDS.308, Aeromonas_bestiarum_S25_bc25__testmultiplegenomes.RAST.CDS.4022, Aeromonas_bestiarum_S25_bc25__testmultiplegenomes.RAST.CDS.2541, Aeromonas_bestiarum_S25_bc25__testmultiplegenomes.RAST.CDS.279, Aeromonas_bestiarum_S25_bc25__testmultiplegenomes.RAST.CDS.300, Aeromonas_bestiarum_S25_bc25__testmultiplegenomes.RAST.CDS.4728, Aeromonas_bestiarum_S25_bc25__testmultiplegenomes.RAST.CDS.299, Aeromonas_bestiarum_S25_bc25__testmultiplegenomes.RAST.CDS.4729, Aeromonas_bestiarum_S25_bc25__testmultiplegenomes.RAST.CDS.3052, Aeromonas_bestiarum_S25_bc25__testmultiplegenomes.RAST.CDS.218, Aeromonas_bestiarum_S25_bc25__testmultiplegenomes.RAST.CDS.1591, Aeromonas_bestiarum_S25_bc25__testmultiplegenomes.RAST.CDS.4507, Aeromonas_bestiarum_S25_bc25__testmultiplegenomes.RAST.CDS.3053, Aeromonas_bestiarum_S25_bc25__testmultiplegenomes.RAST.CDS.1758, Aeromonas_bestiarum_S25_bc25__testmultiplegenomes.RAST.CDS.4006, Aeromonas_bestiarum_S25_bc25__testmultiplegenomes.RAST.CDS.3073, Aeromonas_bestiarum_S25_bc25__testmultiplegenomes.RAST.CDS.846, Aeromonas_bestiarum_S25_bc25__testmultiplegenomes.RAST.CDS.3074, Aeromonas_bestiarum_S25_bc25__testmultiplegenomes.RAST.CDS.60, Aeromonas_bestiarum_S25_bc25__testmultiplegenomes.RAST.CDS.937